Fatty Acid Oxidation (Hexanoate) (PW384234)

Organism: Cetobacterium somerae ATCC BAA-474
Category: Metabolic
Propagated by homology from PW001019

Description
Fatty acid oxidation is also known as beta-oxidation. Fatty acids are an important energy source because they are anhydrous and can be reduced. Fatty acids are good sources of energy as they yield more energy than carbohydrates. The fatty acid oxidation pathway degrades fatty acids into acetyl-CoA under anaerobic and aerobic conditions. Enzymes of this pathway can process short and long chain fatty acids. The first step in the pathway is the conversion of acyl-CoA to enoyl-CoA. The pathway continues in a cycle, each turn removing two carbon atoms from the input acyl-CoA to produce acetyl-CoA. Each turn also produces NADH.

Reactions among these elements
1. Hexanoyl-CoA + Hydrogen Ion + an oxidized electron-transfer flavoprotein  => Reduced electron-transfer flavoprotein + (2E)-Hexenoyl-CoA

Proteins
Acyl carrier protein; acetyl-CoA C-acetyltransferase; 3-hydroxybutyryl-CoA dehydrogenase

Genes in the diagram
HMPREF0202_02101, HMPREF0202_00064, HMPREF0202_02106, HMPREF0202_02102

Compounds and other labels in the diagram
(2E)-Hexenoyl-CoA; 3-Hydroxybutyryl-CoA; 3-Hydroxyhexanoyl-CoA; 3-Oxohexanoyl-CoA; Acetyl-CoA; Adenosine monophosphate; Adenosine triphosphate; an oxidized electron-transfer flavoprotein ; Butyryl-CoA; Caproic acid; Coenzyme A; Fatty acid; Hexanoyl-CoA; Hydrogen Ion; NAD; NADH; Reduced electron-transfer flavoprotein; Water